Organism: Shimia aestuarii. Proteins placed by automatic annotation (unreviewed entries).

Sub-pathway: pyridoxal 5'-phosphate from pyridoxine 5'-phosphate
Step 1 of 1: pyridoxal 5'-phosphate synthase (EC 1.4.3.5). Genes: pdxH (SAMN04488042_105157, A0A1I4PAY1)
  pyridoxine 5'-phosphate + O2 = pyridoxal 5'-phosphate + H2O2 [RHEA:15149]
  pyridoxamine 5'-phosphate + O2 + H2O = pyridoxal 5'-phosphate + H2O2 + NH4(+) [RHEA:15817]

Pathway: pyridoxal 5'-phosphate salvage (cofactor metabolism) in Shimia aestuarii.
